L-threonine biosynthesis in Lentithecium fluviatile CBS 122367

Class: Amino-acid biosynthesis. Proteins placed by automatic annotation (unreviewed entries).

Sub-pathway: L-threonine from L-aspartate
Step 2 of 5: aspartate-semialdehyde dehydrogenase (EC 1.2.1.11). Genes: K458DRAFT_285372 (A0A6G1JLV4)
  L-aspartate 4-semialdehyde + phosphate + NADP(+) = 4-phospho-L-aspartate + NADPH + H(+) [RHEA:24284]
Step 3 of 5: homoserine dehydrogenase (EC 1.1.1.3). Genes: K458DRAFT_295902 (A0A6G1J9Q2)
  L-homoserine + NADP(+) = L-aspartate 4-semialdehyde + NADPH + H(+) [RHEA:15761]
Step 4 of 5: homoserine kinase (EC 2.7.1.39). Genes: K458DRAFT_161409 (A0A6G1IHF2)
  L-homoserine + ATP = O-phospho-L-homoserine + ADP + H(+) [RHEA:13985]
Step 5 of 5: threonine synthase (EC 4.2.3.1). Genes: K458DRAFT_327364 (A0A6G1JLS7)
  O-phospho-L-homoserine + H2O = L-threonine + phosphate [RHEA:10840]
